Pathway: Glycerophospholipid metabolism - Thermincola carboxydiphila
KEGG pathway tjr00564
Organism: Thermincola carboxydiphila (Prokaryotes > Bacteria > Clostridia > Thermincola)
Genes are placed on KEGG's reference pathway by orthology. The organism may not use every step.
Class: Metabolism > Lipid metabolism

Phosphatidylethanolamine (PE) biosynthesis, PA => PS => PE (module M00093, complete in this genome)
1) Phosphatidate => CDP-diacylglycerol. CTP + Phosphatidate <=> Diphosphate + CDP-diacylglycerol (R01799, EC 2.7.7.41). Catalysed by phosphatidate cytidylyltransferase: TherJR_1363.
2) CDP-diacylglycerol => Phosphatidylserine. CDP-diacylglycerol + L-Serine <=> CMP + Phosphatidylserine (R01800, EC 2.7.8.8). Catalysed by CDP-diacylglycerol---serine O-phosphatidyltransferase: TherJR_1957.
3) Phosphatidylserine => Phosphatidylethanolamine. Phosphatidylserine <=> Phosphatidylethanolamine + CO2 (R02055, EC 4.1.1.65). Catalysed by phosphatidylserine decarboxylase: TherJR_1958.

Further reactions
* 1,2-Diacyl-sn-glycerol => Phosphatidate. ATP + 1,2-Diacyl-sn-glycerol <=> ADP + Phosphatidate (R02240, EC 2.7.1.107). Catalysed by diacylglycerol kinase (ATP): TherJR_2177.
* sn-Glycerol 3-phosphate <=> Glycerone phosphate. sn-Glycerol 3-phosphate + NAD+ <=> Glycerone phosphate + NADH + H+ (R00842, EC 1.1.1.94). Catalysed by glycerol-3-phosphate dehydrogenase (NAD(P)+): TherJR_1580.
* 1-Acyl-sn-glycerol 3-phosphate => Phosphatidate. Phosphatidate + CoA <=> 1-Acyl-sn-glycerol 3-phosphate + Acyl-CoA (R02241, EC 2.3.1.51). Catalysed by 1-acyl-sn-glycerol-3-phosphate acyltransferase: TherJR_1591.
* sn-Glycerol 3-phosphate <=> Glycerone phosphate. sn-Glycerol 3-phosphate + NADP+ <=> Glycerone phosphate + NADPH + H+ (R00844, EC 1.1.1.94). Catalysed by glycerol-3-phosphate dehydrogenase (NAD(P)+): TherJR_1580.
* sn-Glycerol 3-phosphate => 1-Acyl-sn-glycerol 3-phosphate. Acyl phosphate + sn-Glycerol 3-phosphate <=> 1-Acyl-sn-glycerol 3-phosphate + Orthophosphate (R12241, EC 2.3.1.275). Catalysed by acyl phosphate:glycerol-3-phosphate acyltransferase: TherJR_1581.
* Ethanolamine <=> Acetaldehyde. Ethanolamine <=> Acetaldehyde + Ammonia (R00749, EC 4.3.1.7). Catalysed by ethanolamine ammonia-lyase large subunit: TherJR_0034; ethanolamine ammonia-lyase small subunit: TherJR_0035; ethanolamine utilization protein EutA: TherJR_0036.
* CDP-diacylglycerol => Phosphatidylglycerophosphate. CDP-diacylglycerol + sn-Glycerol 3-phosphate <=> CMP + Phosphatidylglycerophosphate (R01801, EC 2.7.8.5). Catalysed by CDP-diacylglycerol---glycerol-3-phosphate 3-phosphatidyltransferase: TherJR_1434.
* CDP-diacylglycerol + Phosphatidylglycerol => Cardiolipin. Phosphatidylglycerol + CDP-diacylglycerol <=> Cardiolipin + CMP (R02030, EC 2.7.8.41). Catalysed by cardiolipin synthase (CMP-forming): TherJR_1964.
* Phosphatidylglycerol => Cardiolipin. 2 Phosphatidylglycerol <=> Cardiolipin + Glycerol (R07390, EC 2.7.8.-). Catalysed by cardiolipin synthase A/B: TherJR_0909.

Modules complete in this genome
* Phosphatidylethanolamine (PE) biosynthesis, PA => PS => PE (M00093)
